Prolactin signaling pathway - Miniopterus natalensis (Natal long-fingered bat)
KEGG pathway mna04917
Organism: Miniopterus natalensis (Natal long-fingered bat) (Eukaryotes > Animals > Mammals > Chiroptera)
Genes are placed on KEGG's reference pathway by orthology. The organism may not use every step.
Class: Organismal Systems > Endocrine system

Prolactin (PRL) is a polypeptide hormone known to be involved in a wide range of biological functions including osmoregulation, lactation, reproduction, growth and development, endocrinology and metabolism, brain and behavior, and immunomodulation. PRL mediates its action through PRLR, a transmembrane protein of the hematopoietin cytokine receptor superfamily. At the protein level, the long PRLR isoform (long-R) and several short PRLR isoforms (short-R) have been detected. Acting through the long-R, PRL activates many signaling cascades including Jak2/Stat, the major cascade, Src kinase, phosphatidylinositol-3-kinase (PI3K)/AKT, and mitogen-activated protein kinase (MAPK) pathways. PRL cannot activate Jak2/Stat5 through the short-R, but can activate pathways including MAPK and PI3K pathways.

## Interactions and regulation (reference wiring, genes placed by orthology)
- Key: -> activation, -| inhibition, => induced expression, =| repressed expression, --- binding, -+- dissociation, ..> indirect effect, -/- lost interaction, ... state change.
- PRL -> PRLR
- PRLR -> JAK2
- JAK2 -> SHC1 group (SHC1, SHC2, SHC3, SHC4)
- SHC1 group -> SRC; GRB2
- SRC -> PIK3CB group (PIK3CB, PIK3CD, PIK3CA, PIK3R3, PIK3R1, PIK3R2)
- PIK3CB group -> Phosphatidylinositol-3,4,5-trisphosphate
- Phosphatidylinositol-3,4,5-trisphosphate -> AKT3/AKT2/AKT1
- AKT3/AKT2/AKT1 -| FOXO3 (phosphorylation)
- FOXO3 => GALT
- GRB2 -> SOS2/SOS1
- SOS2/SOS1 -> HRAS/KRAS/NRAS
- HRAS/KRAS/NRAS -> RAF1; MAPK8/MAPK9/MAPK10
- MAPK8/MAPK9/MAPK10 -> MAPK12 group (MAPK12, MAPK11, MAPK13, MAPK14)
- MAPK12 group -> MAPK1/MAPK3
- MAPK1/MAPK3 -> FOS (indirect effect)
- FOS => CCND1
- RAF1 -> MAP2K1/MAP2K2 (phosphorylation)
- RAF1 -> PIK3CB group
- RAF1 -> Phosphatidylinositol-3,4,5-trisphosphate
- AKT3/AKT2/AKT1 -| GSK3B (phosphorylation)
- GSK3B -| CCND1 (phosphorylation)
- MAP2K1/MAP2K2 -> MAPK1/MAPK3 (phosphorylation)
- JAK2 -> STAT1 group (STAT1, STAT3, STAT5A, 107528845 [STAT5B])
- STAT1 group => CCND1; CISH; TNFSF11; ELF5; 107541926 [CSN2]/107541927 [CSN2]/107541928 [CSN2]; LHCGR; ESR1/ESR2; IRF1; TH; PRLR; SLC2A2; GCK; CCND2
- CISH -| PRLR
- SOCS1 group (SOCS1, SOCS2, SOCS3, SOCS4, SOCS5, SOCS7, SOCS6) -| JAK2; STAT1 group
- TNFSF11 -> TNFRSF11A
- TNFRSF11A -> NFKB1/RELA (indirect effect)
- NFKB1/RELA => CCND1
- CGA/LHB -> LHCGR
- LHCGR -> CYP17A1 (indirect effect)

## Genes
- TH (107539915): tyrosine 3-monooxygenase isoform X1 [K00501; EC 1.14.16.2]
- CYP17A1 (107542528): steroid 17-alpha-hydroxylase/17,20 lyase [K00512; EC 1.14.14.19, 1.14.14.32]
- PIK3CB (107532628): phosphatidylinositol 4,5-bisphosphate 3-kinase catalytic subunit beta isoform isoform X1 [K00922; EC 2.7.1.153]
- PIK3CD (107538463): phosphatidylinositol 4,5-bisphosphate 3-kinase catalytic subunit delta isoform [K00922; EC 2.7.1.153]
- PIK3CA (107541106): phosphatidylinositol 4,5-bisphosphate 3-kinase catalytic subunit alpha isoform [K00922; EC 2.7.1.153]
- GALT (107545003): galactose-1-phosphate uridylyltransferase [K00965; EC 2.7.7.12]
- NFKB1 (107545508): nuclear factor NF-kappa-B p105 subunit isoform X1 [K02580]
- PIK3R3 (107526728): phosphatidylinositol 3-kinase regulatory subunit gamma [K02649]
- PIK3R1 (107529317): phosphatidylinositol 3-kinase regulatory subunit alpha isoform X1 [K02649]
- PIK3R2 (107535325): phosphatidylinositol 3-kinase regulatory subunit beta [K02649]
- HRAS (107542351): GTPase HRas isoform X1 [K02833]
- GSK3B (107527219): glycogen synthase kinase-3 beta isoform X1 [K03083; EC 2.7.11.26]
- SOS2 (107525851): son of sevenless homolog 2 [K03099]
- SOS1 (107541780): son of sevenless homolog 1 isoform X1 [K03099]
- LHCGR (107544281): lutropin-choriogonadotropic hormone receptor [K04248]
- GRB2 (107536618): growth factor receptor-bound protein 2 isoform X1 [K04364]
- RAF1 (107534729): RAF proto-oncogene serine/threonine-protein kinase [K04366; EC 2.7.11.1]
- MAP2K1 (107533801): dual specificity mitogen-activated protein kinase kinase 1 [K04368; EC 2.7.12.2]
- MAP2K2 (107525695): dual specificity mitogen-activated protein kinase kinase 2 [K04369; EC 2.7.12.2]
- MAPK1 (107530451): mitogen-activated protein kinase 1 [K04371; EC 2.7.11.24]
- MAPK3 (107541504): LOW QUALITY PROTEIN: mitogen-activated protein kinase 3 [K04371; EC 2.7.11.24]
- FOS (107533821): LOW QUALITY PROTEIN: proto-oncogene c-Fos [K04379]
- MAPK8 (107527953): mitogen-activated protein kinase 8 isoform X1 [K04440; EC 2.7.11.24]
- MAPK9 (107528432): mitogen-activated protein kinase 9 isoform X1 [K04440; EC 2.7.11.24]
- MAPK10 (107537133): mitogen-activated protein kinase 10 isoform X1 [K04440; EC 2.7.11.24]
- MAPK12 (107536041): mitogen-activated protein kinase 12 [K04441; EC 2.7.11.24]
- MAPK11 (107536051): mitogen-activated protein kinase 11 [K04441; EC 2.7.11.24]
- MAPK13 (107545565): mitogen-activated protein kinase 13 [K04441; EC 2.7.11.24]
- MAPK14 (107545613): mitogen-activated protein kinase 14 isoform X1 [K04441; EC 2.7.11.24]
- JAK2 (107538122): tyrosine-protein kinase JAK2 [K04447; EC 2.7.10.2]
- AKT3 (107528331): RAC-gamma serine/threonine-protein kinase isoform X1 [K04456; EC 2.7.11.1]
- AKT2 (107534199): RAC-beta serine/threonine-protein kinase isoform X1 [K04456; EC 2.7.11.1]
- AKT1 (107542383): RAC-alpha serine/threonine-protein kinase [K04456; EC 2.7.11.1]
- CCND1 (107537434): G1/S-specific cyclin-D1 [K04503]
- STAT3 (107528938): signal transducer and activator of transcription 3 isoform X1 [K04692]
- SOCS1 (107525439): suppressor of cytokine signaling 1 [K04694]
- SOCS2 (107538918): suppressor of cytokine signaling 2 [K04695]
- SOCS3 (107532035): suppressor of cytokine signaling 3 [K04696]
- SOCS4 (107525887): suppressor of cytokine signaling 4 [K04697]
- SOCS5 (107540251): suppressor of cytokine signaling 5 [K04698]
- SOCS7 (107529025): suppressor of cytokine signaling 7 isoform X1 [K04699]
- SOCS6 (107536258): suppressor of cytokine signaling 6 [K04699]
- CISH (107540176): cytokine-inducible SH2-containing protein [K04701]
- RELA (107533544): transcription factor p65 [K04735]
- PRLR (107546187): prolactin receptor [K05081]
- TNFRSF11A (107545409): tumor necrosis factor receptor superfamily member 11A [K05147]
- PRL (107533698): prolactin isoform X1 [K05439]
- TNFSF11 (107531354): tumor necrosis factor ligand superfamily member 11 [K05473]
- SRC (107542143): proto-oncogene tyrosine-protein kinase Src [K05704; EC 2.7.10.2]
- SHC1 (107543890): SHC-transforming protein 1 isoform X1 [K06279]
- SLC2A2 (107529525): solute carrier family 2, facilitated glucose transporter member 2 [K07593]
- KRAS (107525258): GTPase KRas [K07827]
- NRAS (107545303): GTPase NRas [K07828]
- LHB (107531805): lutropin subunit beta [K08521]
- CGA (107532807): glycoprotein hormones alpha chain [K08522]
- ESR1 (107535956): estrogen receptor [K08550]
- ESR2 (107545662): estrogen receptor beta [K08551]
- FOXO3 (107540694): forkhead box protein O3 [K09408]
- IRF1 (107525061): interferon regulatory factor 1 [K09444]
- CCND2 (107538904): G1/S-specific cyclin-D2 isoform X1 [K10151]
- STAT1 (107540521): signal transducer and activator of transcription 1-alpha/beta isoform X1 [K11220]
- STAT5A (107528939): signal transducer and activator of transcription 5A isoform X1 [K11223]
- 107528845: signal transducer and activator of transcription 5B-like [K11224]
- GCK (107542054): glucokinase [K12407; EC 2.7.1.2]
- ELF5 (107531930): ETS-related transcription factor Elf-5 isoform X1 [K17101]
- 107541926: beta-casein-like [K17107]
- 107541927: beta-casein-like [K17107]
- 107541928: beta-casein-like [K17107]
- SHC2 (107538554): SHC-transforming protein 2 [K17447]
- SHC3 (107529164): SHC-transforming protein 3 [K17448]
- SHC4 (107535558): LOW QUALITY PROTEIN: SHC-transforming protein 4 [K17449]
